Organism: Kingella potus. Proteins placed by automatic annotation (unreviewed entries).

Sub-pathway: malonyl-CoA from acetyl-CoA
Step 1 of 1: biotin carboxylase (EC 6.3.4.14). Genes: accC (NCTC13336_01642, A0A377R458)
  N(6)-biotinyl-L-lysyl-[protein] + hydrogencarbonate + ATP = N(6)-carboxybiotinyl-L-lysyl-[protein] + ADP + phosphate + H(+) [RHEA:13501]
Step 1 of 1: acetyl-CoA carboxytransferase (EC 2.1.3.15). Genes: accA (NCTC13336_00064, A0A377QXZ1), accD (NCTC13336_02084, A0A377R2M2)
  N(6)-carboxybiotinyl-L-lysyl-[protein] + acetyl-CoA = N(6)-biotinyl-L-lysyl-[protein] + malonyl-CoA [RHEA:54728]

Pathway: malonyl-CoA biosynthesis (lipid metabolism) in Kingella potus.
